Organism: Erinaceus europaeus. Proteins placed by automatic annotation (unreviewed entries).

Sub-pathway: IMP from AMP
Step 1 of 1: AMP deaminase (EC 3.5.4.6). Genes: AMPD3 (A0A1S2ZLH6), AMPD2 (A0A1S3A4Z0), AMPD1 (A0A1S3AIW0)
  AMP + H2O + H(+) = IMP + NH4(+) [RHEA:14777]

Sub-pathway: IMP from hypoxanthine
Step 1 of 1: hypoxanthine phosphoribosyltransferase (EC 2.4.2.8). Genes: HPRT1 (A0A1S2ZC21)
  IMP + diphosphate = hypoxanthine + 5-phospho-alpha-D-ribose 1-diphosphate [RHEA:17973]
  GMP + diphosphate = guanine + 5-phospho-alpha-D-ribose 1-diphosphate [RHEA:25424]

Pathway: IMP biosynthesis via salvage pathway (purine metabolism) in Erinaceus europaeus.
